# Protein translocation > mitochondrion > outer mitochondrion membrane TOM translocation system > component Tom40

Organism: Medicago truncatula
Source: MapMan bin assignment (PLAZA 5.0)

Genes assigned to this bin (3):
- Medtr8g106050
- Medtr8g106010
- Medtr8g106070

Identifier: 23.2.1.6
Parent bin: Protein translocation > mitochondrion > outer mitochondrion membrane TOM translocation system
